Organism: Carboxydocella thermautotrophica 41, genome GCA_003054495.1 (Clostridia); 4 of 10 orthologous groups of one pathway present.

- PorA, Pyruvate:ferredoxin oxidoreductase or related 2-oxoacid:ferredoxin oxidoreductase, alpha subunit (COG0674; EC 1.2.7.1): CTH_0884 (AVX30484.1, 354 aa), CTH_1367 (AVX30957.1, 378 aa), CTH_2186 (AVX31748.1, 361 aa)
  2 oxidized [2Fe-2S]-[ferredoxin] + pyruvate + CoA = 2 reduced [2Fe-2S]-[ferredoxin] + acetyl-CoA + CO2 + H(+)
- PorB, Pyruvate:ferredoxin oxidoreductase or related 2-oxoacid:ferredoxin oxidoreductase, beta subunit (COG1013; EC 1.2.7.1): CTH_0885 (AVX30485.1, 251 aa), CTH_1368 (AVX30958.1, 272 aa), CTH_2185 (AVX31747.1, 250 aa)
  2 oxidized [2Fe-2S]-[ferredoxin] + pyruvate + CoA = 2 reduced [2Fe-2S]-[ferredoxin] + acetyl-CoA + CO2 + H(+)
- PorG, Pyruvate:ferredoxin oxidoreductase or related 2-oxoacid:ferredoxin oxidoreductase, gamma subunit (COG1014; EC 1.2.7.1): CTH_0315 (AVX29924.1, 193 aa), CTH_0886 (AVX30486.1, 186 aa), CTH_1369 (AVX30959.1, 192 aa), CTH_2184 (AVX31746.1, 188 aa)
  2 oxidized [2Fe-2S]-[ferredoxin] + pyruvate + CoA = 2 reduced [2Fe-2S]-[ferredoxin] + acetyl-CoA + CO2 + H(+)
- PflD, Pyruvate-formate lyase (COG1882; EC 2.3.1.54): CTH_0579 (AVX30182.1, 786 aa)
  formate + acetyl-CoA = pyruvate + CoA
Not found in this genome: AcoB (COG0022), AceF (COG0508), AcoA (COG1071), PorD (COG1144), AceE (COG2609), PDC1 (COG3961)

Pathway or system: Pyruvate oxidation.
